Hydrolases: acting on ether bonds (EC 3.3) in the metabolic network rhea_YARLI of Yarrowia lipolytica (strain CLIB 122 / E 150) (Yeast) (Candida lipolytica)

- soluble epoxide hydrolase: an ethanediol <=> an epoxide + H2O [generic compartment 1]. Genes: YALI0F00396g. EC 3.3.2.10
